CTP biosynthesis via de novo pathway in Kluyvera georgiana ATCC 51603

Class: Pyrimidine metabolism. Proteins placed by automatic annotation (unreviewed entries).

Sub-pathway: UDP from UMP (UMPK route)
Step 1 of 1: UMP kinase (EC 2.7.4.22). Genes: pyrH (M989_03589, A0A1B7JM80)
  UMP + ATP = UDP + ADP [RHEA:24400]

Sub-pathway: CTP from UDP
Step 2 of 2: CTP synthase (glutamine hydrolyzing) (EC 6.3.4.2). Genes: M989_02773 (A0A1B7JVM5)
  UTP + L-glutamine + ATP + H2O = CTP + L-glutamate + ADP + phosphate + 2 H(+) [RHEA:26426]
Step 2 of 2: CTP synthase (glutamine hydrolyzing) (EC 6.3.4.2). Genes: pyrG (M989_01068, A0A1B7K5M8)
  UTP + L-glutamine + ATP + H2O = CTP + L-glutamate + ADP + phosphate + 2 H(+) [RHEA:26426]
  UTP + NH4(+) + ATP = CTP + ADP + phosphate + 2 H(+) [RHEA:16597]
  L-glutamine + H2O = L-glutamate + NH4(+) [RHEA:15889]
